One subsystem of AGORA2 Odoribacter splanchnicus ERR1204067, a genome-scale metabolic model of Odoribacter splanchnicus ERR1204067, version 2.01: 9 reactions and 11 genes.
Reactions are grouped by the subsystem they have in other AGORA2 strains.

1. Alanine dehydrogenase (EC 1.4.1.1)
   L-alanine + Water + Nicotinamide adenine dinucleotide ⇌ proton + Nicotinamide adenine dinucleotide - reduced + Ammonium + Pyruvate  (cytoplasm)
   Genes: ERR1204067.contigs.RAST.CDS.1858

2. Alanine Racemase, EC 5.1.1.1
   L-alanine ⇌ D-alanine  (cytoplasm)
   Genes: ERR1204067.contigs.RAST.CDS.2488

3. D-alanine--D-alanine ligase (EC 6.3.2.4)
   2 D-alanine + ATP → ADP + D-Alanyl-D-alanine + proton + hydrogenphosphate  (cytoplasm)

4. Argininosuccinate Lyase, EC 4.3.2.1
   N(omega)-(L-Arginino)succinate ⇌ L-arginine + Fumarate  (cytoplasm)
   Genes: ERR1204067.contigs.RAST.CDS.3740

5. Argininosuccinate Synthase, EC 6.3.4.5
   L-aspartate + ATP + L-citrulline → AMP + N(omega)-(L-Arginino)succinate + proton + Diphosphate  (cytoplasm)
   Genes: ERR1204067.contigs.RAST.CDS.3745

6. asparagine synthetase, EC 6.3.1.1
   L-aspartate + ATP + Ammonium → AMP + L-asparagine + proton + Diphosphate  (cytoplasm)
   Genes: ERR1204067.contigs.RAST.CDS.2236

7. L-Asparagine Amidohydrolase / Cyanoamino Acid Metabolism / Nitrogen Metabolism Ec:3.5.1.1 Ec:3.5.1.38
   L-asparagine + Water → L-aspartate + Ammonium  (cytoplasm)
   Genes: ERR1204067.contigs.RAST.CDS.3640

8. L-aspartase, EC 4.3.1.1
   L-aspartate → Fumarate + Ammonium  (cytoplasm)
   Genes: ERR1204067.contigs.RAST.CDS.2332

9. Aspartate Transaminase, EC 2.6.1.1
   2-Oxoglutarate + L-aspartate ⇌ L-glutamate + Oxaloacetate  (cytoplasm)
   Genes: ERR1204067.contigs.RAST.CDS.3825 or ERR1204067.contigs.RAST.CDS.2517 or ERR1204067.contigs.RAST.CDS.2623 or ERR1204067.contigs.RAST.CDS.3839

Subsystem: Alanine and aspartate metabolism